Clusters of the STRING functional association network
Organism: Pseudomonas parafulva

Mixed, incl. GlcNAc-PI de-N-acetylase, and Glycosyl transferase family 2: AIZ32709.1, AIZ32710.1, AIZ32711.1, AIZ32712.1, AIZ32714.1, AIZ32715.1
Amino-acid biosynthesis, and Aromatic amino acid family biosynthetic process: dapB, hisG, hisD, hisC, AIZ31783.1, AIZ31784.1, arcA, AIZ31786.1, AIZ31787.1, AIZ31838.1, AIZ31933.1, argG, AIZ32048.1, AIZ32070.1, AIZ32192.1, asd, AIZ32213.1, trpF, AIZ32327.1, AIZ32355.1, pabB, AIZ32555.1, AIZ32611.1, AIZ32743.1, AIZ32832.1, AIZ33037.1, AIZ33513.1, aroC, aroA, AIZ33611.1, dapA, argJ, argC, trpC, trpD, AIZ34477.1, trpE, hisF, hisA, hisH, hisB, argH, argA, AIZ34731.1, argB, trpB, trpA, aroE, aroK, aroB, AIZ35704.1, hisE, hisI, AIZ35306.1, hisZ, aroQ
Phenylalanine, tyrosine and tryptophan biosynthesis, and Histidine biosynthesis: hisG, hisD, hisC, AIZ32070.1, AIZ32192.1, trpF, AIZ32327.1, pabB, AIZ32555.1, AIZ32743.1, AIZ32832.1, aroC, aroA, AIZ33611.1, trpC, trpD, AIZ34477.1, trpE, hisF, hisA, hisH, hisB, trpB, trpA, aroE, aroK, aroB, AIZ35704.1, hisE, hisI, hisZ, aroQ
Aromatic amino acid family biosynthetic process: AIZ32070.1, AIZ32192.1, trpF, pabB, AIZ32555.1, AIZ32743.1, AIZ32832.1, aroC, aroA, AIZ33611.1, trpC, trpD, AIZ34477.1, trpE, trpB, trpA, aroE, aroK, aroB, AIZ35704.1, aroQ
Tryptophan metabolic process, and Chorismate mutase type II: trpF, aroC, aroA, AIZ33611.1, trpC, trpD, AIZ34477.1, trpE, trpB, trpA, AIZ35704.1
Tryptophan metabolic process: trpF, trpC, trpD, AIZ34477.1, trpE
Chorismate biosynthetic process: AIZ32555.1, AIZ32832.1, aroE, aroK, aroB, aroQ
Histidine biosynthesis: hisG, hisD, hisC, AIZ32327.1, hisF, hisA, hisH, hisB, hisE, hisI, hisZ
Histidine biosynthesis: hisF, hisA, hisH, hisB, hisI
Arginine biosynthetic process, and Monobactam biosynthesis: dapB, AIZ31783.1, AIZ31784.1, arcA, AIZ31786.1, AIZ31787.1, AIZ31838.1, AIZ31933.1, argG, AIZ32048.1, asd, AIZ32213.1, AIZ32355.1, AIZ32611.1, AIZ33037.1, AIZ33513.1, dapA, argJ, argC, argH, argA, AIZ34731.1, argB, AIZ35306.1
Arginine biosynthetic process, and Arginine catabolic process to ornithine: AIZ31783.1, AIZ31784.1, arcA, AIZ31786.1, AIZ31787.1, AIZ31933.1, argG, AIZ32611.1, argJ, argC, argH, argA, AIZ34731.1, argB, AIZ35306.1
Arginine biosynthesis: argG, argJ, argH, argA, argB
Arginine catabolic process to ornithine, and Ornithine carbamoyltransferase activity: AIZ31783.1, AIZ31784.1, arcA, AIZ31786.1, AIZ31933.1
RNA polymerase: rpoA, rpoC, rpoB, rpoD, rpoZ
Monobactam biosynthesis: dapB, AIZ31838.1, AIZ32048.1, asd, AIZ32213.1, AIZ33513.1, dapA
Lysine biosynthesis, and DNA integration: AIZ34691.1, lysA, dapF, AIZ34694.1, xerC
Mixed, incl. Serine family amino acid metabolic process, and Cellular modified amino acid catabolic process: AIZ31681.1, gcvT, gcvP, gcvH, purT, AIZ31839.1, AIZ32020.1, AIZ32036.1, AIZ32064.1, AIZ32074.1, AIZ32166.1, AIZ32218.1, folD, AIZ32557.1, AIZ32575.1, AIZ32589.1, cysS, AIZ32698.1, ilvA, AIZ35597.1, AIZ33087.1, AIZ33267.1, AIZ33355.1, serC, purU, AIZ33980.1, AIZ34051.1, AIZ34061.1, glyA, purU-2, AIZ34561.1, AIZ34562.1, AIZ34563.1, AIZ34564.1, glyA-2, AIZ34568.1, AIZ34572.1, AIZ34573.1, AIZ34574.1, AIZ34575.1, AIZ34576.1, AIZ34577.1, AIZ34578.1, AIZ34579.1, AIZ34589.1, AIZ34590.1, AIZ34652.1, AIZ34735.1, AIZ34761.1, ilvA-2, AIZ34776.1, AIZ34777.1, AIZ34778.1, AIZ34981.1, gcvT-2, gcvH-2, AIZ35288.1, AIZ35289.1, metK, AIZ35358.1
One carbon pool by folate, and Glycine betaine catabolic process: gcvT, gcvP, gcvH, purT, AIZ32218.1, folD, AIZ33087.1, purU, AIZ34051.1, AIZ34061.1, glyA, purU-2, AIZ34561.1, AIZ34562.1, AIZ34563.1, AIZ34564.1, glyA-2, AIZ34572.1, AIZ34573.1, AIZ34574.1, AIZ34575.1, AIZ34576.1, AIZ34577.1, AIZ34578.1, AIZ34579.1, AIZ34589.1, AIZ34735.1, AIZ34761.1, gcvT-2, gcvH-2, AIZ35288.1
One carbon pool by folate, and Glycine cleavage complex: gcvT, gcvP, gcvH, purT, folD, AIZ33087.1, purU, AIZ34061.1, glyA, purU-2, gcvT-2, gcvH-2, AIZ35288.1
Glycine catabolic process: gcvT, gcvP, gcvH, gcvT-2, gcvH-2
Formyltetrahydrofolate deformylase activity, and Tetrahydrofolate interconversion: purT, folD, purU, glyA, purU-2
Oxidoreductase activity, acting on the CH-NH group of donors, oxygen as acceptor, and Glycine betaine catabolic process: AIZ34561.1, AIZ34562.1, AIZ34563.1, AIZ34564.1, glyA-2, AIZ34572.1, AIZ34573.1, AIZ34574.1, AIZ34575.1, AIZ34576.1, AIZ34577.1, AIZ34578.1, AIZ34579.1
Choline catabolic process, and Electron transfer flavoprotein domain: AIZ34574.1, AIZ34575.1, AIZ34576.1, AIZ34577.1, AIZ34578.1, AIZ34579.1
Sarcosine oxidase activity: AIZ34561.1, AIZ34562.1, AIZ34563.1, AIZ34564.1, glyA-2
L-serine metabolic process, and Cysteine and methionine metabolism: AIZ31681.1, AIZ31839.1, AIZ32020.1, AIZ32036.1, AIZ32064.1, AIZ32074.1, AIZ32166.1, AIZ32557.1, AIZ32575.1, AIZ32589.1, cysS, AIZ32698.1, ilvA, AIZ35597.1, AIZ33267.1, AIZ33355.1, serC, AIZ33980.1, AIZ34568.1, AIZ34590.1, AIZ34652.1, ilvA-2, AIZ34776.1, AIZ34777.1, AIZ34778.1, AIZ34981.1, AIZ35289.1, metK, AIZ35358.1
Cysteine and methionine metabolism, and Threonine catabolic process: AIZ31681.1, AIZ31839.1, AIZ32020.1, AIZ32036.1, AIZ32064.1, AIZ32074.1, AIZ32166.1, AIZ32557.1, AIZ32575.1, AIZ32589.1, cysS, AIZ32698.1, ilvA, AIZ33267.1, AIZ33355.1, AIZ33980.1, AIZ34568.1, AIZ34590.1, AIZ34652.1, ilvA-2, AIZ34981.1, AIZ35289.1, metK, AIZ35358.1
Pyridoxal-phosphate dependent enzyme, and Serine dehydratase beta chain: AIZ31681.1, AIZ31839.1, AIZ32020.1, AIZ32036.1, AIZ32064.1, AIZ32074.1, AIZ32575.1, cysS, AIZ32698.1, ilvA, AIZ34568.1, AIZ34590.1, AIZ34652.1, ilvA-2, AIZ35358.1
L-threonine ammonia-lyase activity: AIZ31839.1, AIZ32074.1, AIZ32575.1, ilvA, ilvA-2
Cysteine biosynthetic process from serine: AIZ31681.1, AIZ32020.1, AIZ32036.1, AIZ32064.1, AIZ34652.1
Mixed, incl. S-adenosylmethionine metabolic process, and Cystathionine gamma-synthase activity: AIZ32166.1, AIZ33355.1, AIZ33980.1, AIZ34981.1, AIZ35289.1, metK
L-serine biosynthetic process: AIZ35597.1, serC, AIZ34776.1, AIZ34777.1, AIZ34778.1
Alanine, aspartate and glutamate metabolism, and Arginine and proline metabolism: AIZ31526.1, glmM, AIZ31699.1, AIZ31702.1, pepA, AIZ31914.1, AIZ32046.1, AIZ32047.1, AIZ32049.1, AIZ32058.1, AIZ32059.1, AIZ32060.1, AIZ32079.1, AIZ32080.1, AIZ32136.1, AIZ32137.1, AIZ32161.1, pepN, AIZ32303.1, glsA, AIZ32483.1, AIZ32508.1, AIZ32699.1, AIZ32700.1, AIZ32701.1, AIZ32702.1, AIZ33214.1, AIZ33504.1, AIZ33601.1, AIZ33629.1, AIZ33630.1, AIZ33631.1, AIZ34124.1, proB, AIZ34182.1, proA, AIZ34402.1, gshA, AIZ34727.1, AIZ34728.1, AIZ34729.1, AIZ34817.1, AIZ34822.1, glmU, glmS, aspA-2, AIZ35051.1, AIZ35693.1, proC, gltB, AIZ35155.1, glnA, AIZ35247.1, putA, AIZ35327.1
Alanine, aspartate and glutamate metabolism, and Glutathione metabolism: AIZ31526.1, glmM, AIZ31699.1, pepA, AIZ31914.1, AIZ32058.1, AIZ32059.1, AIZ32060.1, AIZ32079.1, AIZ32080.1, AIZ32136.1, AIZ32137.1, AIZ32161.1, pepN, AIZ32303.1, glsA, AIZ32483.1, AIZ32508.1, AIZ33504.1, AIZ33601.1, AIZ33629.1, AIZ33630.1, AIZ33631.1, AIZ34124.1, proB, AIZ34182.1, proA, AIZ34402.1, gshA, AIZ34728.1, AIZ34729.1, AIZ34822.1, glmU, glmS, aspA-2, AIZ35693.1, proC, gltB, AIZ35155.1, glnA, AIZ35247.1, putA, AIZ35327.1
Alanine, aspartate and glutamate metabolism, and Glutathione metabolism: AIZ31526.1, glmM, AIZ31699.1, pepA, AIZ31914.1, AIZ32058.1, AIZ32059.1, AIZ32060.1, AIZ32079.1, AIZ32080.1, AIZ32136.1, AIZ32137.1, AIZ32161.1, pepN, AIZ32303.1, glsA, AIZ32508.1, AIZ33504.1, AIZ34124.1, proB, AIZ34182.1, proA, gshA, AIZ34728.1, AIZ34729.1, AIZ34822.1, glmU, glmS, AIZ35693.1, proC, gltB, AIZ35155.1, glnA, AIZ35247.1, putA, AIZ35327.1
Alanine, aspartate and glutamate metabolism, and Glutathione metabolism: AIZ31526.1, glmM, AIZ31699.1, pepA, AIZ31914.1, AIZ32058.1, AIZ32059.1, AIZ32060.1, AIZ32079.1, AIZ32080.1, AIZ32137.1, AIZ32161.1, pepN, AIZ32303.1, glsA, AIZ32508.1, AIZ33504.1, AIZ34124.1, AIZ34182.1, gshA, AIZ34728.1, AIZ34729.1, AIZ34822.1, glmU, glmS, AIZ35693.1, gltB, AIZ35155.1, glnA
Nitrogen metabolism, and Glutathione metabolism: AIZ31526.1, AIZ31699.1, pepA, AIZ31914.1, AIZ32058.1, AIZ32059.1, AIZ32060.1, AIZ32079.1, AIZ32080.1, AIZ32137.1, AIZ32161.1, pepN, AIZ32303.1, AIZ32508.1, AIZ33504.1, AIZ34182.1, gshA, AIZ34728.1, AIZ34729.1, AIZ34822.1, AIZ35693.1, gltB, AIZ35155.1, glnA
Nitrogen metabolism, and Glutamate synthase activity: AIZ31699.1, AIZ31914.1, AIZ32079.1, AIZ32080.1, AIZ32137.1, AIZ32161.1, AIZ32303.1, AIZ34182.1, AIZ34728.1, AIZ34729.1, AIZ34822.1, gltB, AIZ35155.1
Glutamate biosynthetic process, and Dihydroprymidine dehydrogenase domain II, 4Fe-4S cluster: AIZ31699.1, AIZ31914.1, AIZ34182.1, gltB, AIZ35155.1
Ammonia ligase activity, and Putrescine biosynthetic process from arginine: AIZ32079.1, AIZ32080.1, AIZ32137.1, AIZ34728.1, AIZ34729.1, AIZ34822.1
Mixed, incl. Glutathione biosynthetic process, and Aminopeptidase: AIZ31526.1, pepA, AIZ32058.1, AIZ32059.1, AIZ32060.1, pepN, AIZ32508.1, AIZ33504.1, gshA, AIZ35693.1, glnA
